beta-Alanine metabolism in Cyanothece sp. PCC 7425
Subsystem of KBase model GCF_000022045.1, a genome-scale metabolic model of Cyanothece sp. PCC 7425. It holds 5 reactions and 5 genes.
The model file names no subsystems; reactions are grouped by the subsystem or pathway that their identifiers have in BiGG, VMH, KEGG or MetaCyc, so a group may be only a fragment of its pathway.

- L-Alanine + 3-Oxopropanoate ⇌ Pyruvate + beta-Alanine in the cytosol. L-Alanine:3-oxopropanoate aminotransferase (EC 2.6.1.18), encoded by CYAN7425_RS18105.
- NADH + 2 H+ + beta-Alanine ⇌ H2O + NAD + 3-Aminopropanal in the cytosol. 3-aminopropanal:NAD+ oxidoreductase (EC 1.2.1.-, 1.2.1.19, 1.2.1.3), encoded by CYAN7425_RS04990 and CYAN7425_RS21160.
- ATP + beta-Alanine + Pantoate → PPi + AMP + 2 H+ + PAN in the cytosol. (R)-Pantoate:beta-alanine ligase (AMP-forming) (EC 6.3.2.1), encoded by CYAN7425_RS15355.
- 3-Hydroxypropanoyl-CoA ⇌ H2O + Acrylyl-CoA in the cytosol. 3-Hydroxypropionyl-CoA hydro-lyase (EC 4.2.1.116, 4.2.1.17), encoded by CYAN7425_RS27055.
- L-Aspartate + H+ → CO2 + beta-Alanine in the cytosol. L-aspartate 1-carboxy-lyase (beta-alanine-forming) (EC 4.1.1.11, 4.1.1.15), no gene assigned.